Protoporphyrin-IX biosynthesis in Parasteatoda tepidariorum

Class: Porphyrin-containing compound metabolism. Proteins placed by automatic annotation (unreviewed entries).

Sub-pathway: 5-aminolevulinate from glycine
Step 1 of 1: 5-aminolevulinate synthase (EC 2.3.1.37). Genes: A0A2L2XZA4, A0A2L2XZR7
  succinyl-CoA + glycine + H(+) = 5-aminolevulinate + CO2 + CoA [RHEA:12921]

Sub-pathway: coproporphyrinogen-III from 5-aminolevulinate
Step 1 of 4: porphobilinogen synthase (EC 4.2.1.24). Genes: A0A2L2Y0K9
  2 5-aminolevulinate = porphobilinogen + 2 H2O + H(+) [RHEA:24064]
Step 4 of 4: uroporphyrinogen decarboxylase (EC 4.1.1.37). Genes: A0A2L2Y2V0
  uroporphyrinogen III + 4 H(+) = coproporphyrinogen III + 4 CO2 [RHEA:19865]

Not placed at a step:
Other members. Genes: A0A2L2Y6I6, A0A2L2Y8Y0
